Organism: Arabidopsis thaliana
Source: MapMan bin assignment (MapMan store resource 532)

Genes assigned to this bin (4):
- AT1G74270 (Ribosomal protein L35Ae family protein)
- AT1G41880 (Ribosomal protein L35Ae family protein)
- AT1G07070 (Ribosomal protein L35Ae family protein)
- AT3G55750 (Ribosomal protein L35Ae family protein)

MapMan bin: Protein biosynthesis > ribosome biogenesis > large ribosomal subunit (LSU) > LSU proteome > component eL33
Identifier: 17.1.2.1.36
Parent bin: Protein biosynthesis > ribosome biogenesis > large ribosomal subunit (LSU) > LSU proteome
